Pentose phosphate pathway in Gabonibacter massiliensis DSM 101039
Subsystem of AGORA2 Gabonibacter massiliensis DSM 101039, a genome-scale metabolic model of Gabonibacter massiliensis DSM 101039, version 2.01. It holds 18 reactions and 14 genes.
Reactions are grouped by the subsystem they have in other AGORA2 strains.

- 2-deoxy-D-ribose 5-phosphate(2-) <=> Acetaldehyde + Glyceraldehyde 3-phosphate in the cytoplasm. 2-Deoxy-D-ribose-5-phosphate acetaldehyde-lyase (EC 4.1.2.4), encoded by BN3283_RS12850.
- Glyceraldehyde 3-phosphate + Sedoheptulose 7-phosphate <=> D-Erythrose 4-phosphate + D-Fructose 6-phosphate in the cytoplasm. Transaldolase (EC 2.2.1.2), encoded by BN3283_RS01070.
- Sedoheptulose 1,7-bisphosphate <=> Dihydroxyacetone phosphate + D-Erythrose 4-phosphate in the cytoplasm. Sedoheptulose 1,7-bisphosphate D-glyceraldehyde-3-phosphate-lyase (EC 4.1.2.13), encoded by BN3283_RS14080 or BN3283_RS02555.
- D-Erythrose 4-phosphate + D-xylulose 5-phosphate(2-) <=> D-Fructose 6-phosphate + Glyceraldehyde 3-phosphate in the cytoplasm. Transketolase (EC 2.2.1.1), encoded by BN3283_RS07085.
- alpha-D-Ribose 5-phosphate + D-xylulose 5-phosphate(2-) <=> Glyceraldehyde 3-phosphate + Sedoheptulose 7-phosphate in the cytoplasm. Transketolase (EC 2.2.1.1), encoded by BN3283_RS07085.
- ATP + Sedoheptulose 7-phosphate => ADP + proton + Sedoheptulose 1,7-bisphosphate in the cytoplasm. ATPSedoheptulose 7-phosphate 1-phosphotransferase (EC 2.7.1.11), encoded by BN3283_RS00325 or BN3283_RS01035.
- D-Glucose 6-phosphate + Nicotinamide adenine dinucleotide phosphate <=> 6-phospho-D-glucono-1,5-lactone + proton + Nicotinamide adenine dinucleotide phosphate - reduced in the cytoplasm. Glucose 6-Phosphate Dehydrogenase (EC 1.1.1.363, 1.1.1.49), encoded by BN3283_RS10570.
- 6-phospho-D-glucono-1,5-lactone + Water => 6-Phospho-D-gluconate + proton in the cytoplasm. 6-Phosphogluconolactonase (EC 3.1.1.31), encoded by BN3283_RS03315 or BN3283_RS03405.
- 6-Phospho-D-gluconate => 2-Dehydro-3-deoxy-D-gluconate 6-phosphate + Water in the cytoplasm. 6-phosphogluconate dehydratase (EC 4.2.1.12), no gene assigned.
- 2-Dehydro-3-deoxy-D-gluconate 6-phosphate => Glyceraldehyde 3-phosphate + Pyruvate in the cytoplasm. 2-dehydro-3-deoxy-phosphogluconate aldolase (EC 4.1.2.14), no gene assigned.
- 6-Phospho-D-gluconate + Nicotinamide adenine dinucleotide phosphate => Carbon dioxide + Nicotinamide adenine dinucleotide phosphate - reduced + D-ribulose 5-phosphate(2-) in the cytoplasm. Phosphogluconate Dehydrogenase (EC 1.1.1.351, 1.1.1.44), encoded by BN3283_RS10575 or BN3283_RS10575.
- D-ribulose 5-phosphate(2-) <=> D-xylulose 5-phosphate(2-) in the cytoplasm. Ribulose 5-Phosphate 3-Epimerase (EC 5.1.3.1), encoded by BN3283_RS07060.
- alpha-D-Ribose 5-phosphate <=> D-ribulose 5-phosphate(2-) in the cytoplasm. Ribose-5-Phosphate Isomerase (EC 5.3.1.6), encoded by BN3283_RS13710.
- 6-Phospho-D-gluconate + Nicotinamide adenine dinucleotide => Carbon dioxide + Nicotinamide adenine dinucleotide - reduced + D-ribulose 5-phosphate(2-) in the cytoplasm. phosphogluconate dehydrogenase, NAD-dependent, encoded by BN3283_RS10575.
- D-glucose [periplasm] + Water [periplasm] + Ubiquinone-8 [cytoplasm] => D-gluconate [periplasm] + proton [periplasm] + Ubiquinol-8 [cytoplasm]. Glucose dehydrogenase (ubiquinone-8 as acceptor), periplasmatic, no gene assigned.
- ATP + D-gluconate => 6-Phospho-D-gluconate + ADP + proton in the cytoplasm. gluconokinase (EC 2.7.1.12), no gene assigned.
- ATP + D-ribose => ADP + proton + alpha-D-Ribose 5-phosphate in the cytoplasm. Ribokinase (EC 2.7.1.15), no gene assigned.
- ATP + alpha-D-Ribose 5-phosphate <=> AMP + proton + 5-Phospho-alpha-D-ribose 1-diphosphate in the cytoplasm. Phosphoribosylpyrophosphate Synthetase (EC 2.7.6.1), encoded by BN3283_RS12955.